Solute transport > carrier-mediated transport > MFS superfamily > small solute transporter (BT1)
Triticum turgidum, MapMan bin assignment (PLAZA 5.0)

Identifier: 24.2.2.5
Parent bin: Solute transport > carrier-mediated transport > MFS superfamily

Genes assigned to this bin (16):
TRITD3Bv1G081540, TRITD1Bv1G142980, TRITD7Bv1G021350, TRITD3Av1G076280, TRITD2Av1G116270, TRITD5Av1G218140, TRITD2Av1G267460, TRITD1Av1G156450, TRITD2Bv1G177160, TRITD3Bv1G024740, TRITD7Av1G047480, TRITD3Av1G021080, TRITD3Bv1G081470, TRITD5Av1G142480, TRITD2Bv1G104600, TRITD5Bv1G131840
